Gluconeogenesis in Marinitenerispora sediminis

Class: Carbohydrate biosynthesis. Proteins placed by automatic annotation (unreviewed entries).

Member: fructose-bisphosphatase (EC 3.1.3.11). Genes: glpX (DEF24_01350, A0A368TB99)
  beta-D-fructose 1,6-bisphosphate + H2O = beta-D-fructose 6-phosphate + phosphate [RHEA:11064]
Member: triose-phosphate isomerase (EC 5.3.1.1). Genes: tpiA (DEF24_17510, A0A368T2Z6)
  D-glyceraldehyde 3-phosphate = dihydroxyacetone phosphate [RHEA:18585]
